L-phenylalanine degradation in Pheucticus melanocephalus

Class: Amino-acid degradation. Proteins placed by automatic annotation (unreviewed entries).

Sub-pathway: acetoacetate and fumarate from L-phenylalanine
Step 1 of 6: phenylalanine 4-monooxygenase (EC 1.14.16.1). Genes: Pah (PHEMEL_R10071, A0A7K7CVE1)
  (6R)-L-erythro-5,6,7,8-tetrahydrobiopterin + L-phenylalanine + O2 = (4aS,6R)-4a-hydroxy-L-erythro-5,6,7,8-tetrahydrobiopterin + L-tyrosine [RHEA:20273]
Step 2 of 6: tyrosine transaminase (EC 2.6.1.5); aromatic-amino-acid transaminase (EC 2.6.1.57). Genes: Tat (PHEMEL_R04696, A0A7K7D1L3)
  L-tyrosine + 2-oxoglutarate = 3-(4-hydroxyphenyl)pyruvate + L-glutamate [RHEA:15093]
Step 4 of 6: homogentisate 1,2-dioxygenase (EC 1.13.11.5). Genes: Hgd (PHEMEL_R05864, A0A7K7D3F2)
  homogentisate + O2 = 4-maleylacetoacetate + H(+) [RHEA:15449]
Step 5 of 6: maleylacetoacetate isomerase (EC 5.2.1.2); glutathione transferase (EC 2.5.1.18). Genes: Gstz1 (PHEMEL_R07808, A0A7K7DEQ7)
  4-maleylacetoacetate = 4-fumarylacetoacetate [RHEA:14817]
  RX + glutathione = an S-substituted glutathione + a halide anion + H(+) [RHEA:16437]
Step 6 of 6: fumarylacetoacetase (EC 3.7.1.2). Genes: Fah (PHEMEL_R04819, A0A7K7DEI0)
  4-fumarylacetoacetate + H2O = acetoacetate + fumarate + H(+) [RHEA:10244]
